# Homologous recombination - Klebsiella quasipneumoniae
KEGG pathway kqu03440
Organism: Klebsiella quasipneumoniae (Prokaryotes > Bacteria > Enterobacteria > Klebsiella)
Projected from a reference pathway through KEGG orthologs, so not all of it need apply to this organism.
Class: Genetic Information Processing > Replication and repair

[Genes]
  AVR78_00470: single-stranded-DNA-specific exonuclease RecJ [K07462; EC 3.1.-.-]
  AVR78_06105: ssDNA-binding protein [K03111]
  AVR78_26780: single-stranded DNA-binding protein [K03111]
  AVR78_27445: single-stranded DNA-binding protein [K03111]
  AVR78_10895: single-stranded DNA-binding protein [K03111]
  AVR78_04390: DNA replication/repair protein RecF [K03629]
  AVR78_24025: DNA repair protein RecO [K03584]
  AVR78_10655: recombination protein RecR [K06187]
  AVR78_24940: recombinase RecA [K03553]
  AVR78_04705: DNA polymerase I [K02335; EC 2.7.7.7]
  AVR78_21005: Holliday junction DNA helicase RuvA [K03550]
  AVR78_21000: Holliday junction DNA helicase RuvB [K03551; EC 5.6.2.4]
  AVR78_21010: crossover junction endodeoxyribonuclease RuvC [K01159; EC 3.1.21.10]
  AVR78_03880: ATP-dependent DNA helicase RecG [K03655; EC 5.6.2.4]
  AVR78_25895: exodeoxyribonuclease V subunit beta [K03582; EC 3.1.11.5]
  AVR78_25905: exodeoxyribonuclease V subunit gamma [K03583; EC 3.1.11.5]
  AVR78_25890: exodeoxyribonuclease V subunit alpha [K03581; EC 3.1.11.5]
  AVR78_09235: DNA polymerase III subunit alpha [K02337; EC 2.7.7.7]
  AVR78_04395: DNA polymerase III subunit beta [K02338; EC 2.7.7.7]
  AVR78_10645: DNA polymerase III subunit gamma/tau [K02343; EC 2.7.7.7]
  AVR78_12035: DNA polymerase III subunit delta [K02340; EC 2.7.7.7]
  AVR78_14530: DNA polymerase III subunit delta' [K02341; EC 2.7.7.7]
  AVR78_09400: DNA polymerase III subunit epsilon [K02342; EC 2.7.7.7]
  AVR78_20895: DNA polymerase III subunit theta [K02345; EC 2.7.7.7]
  AVR78_26795: DNA polymerase III subunit theta [K02345; EC 2.7.7.7]
  AVR78_07215: DNA polymerase III subunit chi [K02339; EC 2.7.7.7]
  AVR78_08055: DNA polymerase III subunit psi [K02344; EC 2.7.7.7]
  AVR78_05010: primosomal protein N' [K04066; EC 5.6.2.4]
  AVR78_06890: primosomal replication protein N [K02686]
  AVR78_10630: primosomal replication protein N'' [K04067]
  AVR78_07965: primosomal protein DnaI [K02317]
